Glycogen biosynthesis in Komagataella pastoris

Class: Glycan biosynthesis. Proteins placed by automatic annotation (unreviewed entries).

Member: glycogen(starch) synthase (EC 2.4.1.11). Genes: GSY2 (ATY40_BA7503754, A0A1B2JEV8)
  [(1->4)-alpha-D-glucosyl](n) + UDP-alpha-D-glucose = [(1->4)-alpha-D-glucosyl](n+1) + UDP + H(+) [RHEA:18549]
Other members. Genes: GLC3 (ATY40_BA7501833, A0A1B2J529)
